A KEGG organism pathway
Organism: Verticillium dahliae (Eukaryotes > Fungi > Ascomycetes > Sordariomycetes)
Projected from a reference pathway through KEGG orthologs, so not all of it need apply to this organism.

[Genes]
VDAG_06136: hypothetical protein [K14617]
VDAG_01371: ATP-binding cassette transporter protein [K05665; EC 7.6.2.3]

The pathway described above: Vitamin digestion and absorption - Verticillium dahliae
KEGG pathway vda04977
Class: Organismal Systems > Digestive system
